Organism: Aquitalea magnusonii. Proteins placed by automatic annotation (unreviewed entries).

Member: cytochrome-c oxidase (EC 7.1.1.9). Genes: DFR38_11429 (A0A318J4D4), DFR38_11624 (A0A318J521), DLM_0382 (A0A3G9G9A4), DLM_3724 (A0A3G9GHG4)
  4 Fe(II)-[cytochrome c] + O2 + 8 H(+)(in) = 4 Fe(III)-[cytochrome c] + 2 H2O + 4 H(+)(out) [RHEA:11436]
Other members. Genes: DFR38_11627 (A0A318JRF9), DLM_0379 (A0A3G9GCV7)

Pathway: oxidative phosphorylation (energy metabolism) in Aquitalea magnusonii.
